Dimethylallyl diphosphate biosynthesis in Actinomadura chibensis

Class: Isoprenoid biosynthesis. Proteins placed by automatic annotation (unreviewed entries).

Sub-pathway: dimethylallyl diphosphate from (2E)-4-hydroxy-3-methylbutenyl diphosphate
Step 1 of 1: 4-hydroxy-3-methylbut-2-enyl diphosphate reductase (EC 1.17.7.4). Genes: ispH (FXF69_15155, A0A5D0NPP3)
  dimethylallyl diphosphate + 2 oxidized [2Fe-2S]-[ferredoxin] + H2O = (2E)-4-hydroxy-3-methylbut-2-enyl diphosphate + 2 reduced [2Fe-2S]-[ferredoxin] + 2 H(+) [RHEA:24825]
  isopentenyl diphosphate + 2 oxidized [2Fe-2S]-[ferredoxin] + H2O = (2E)-4-hydroxy-3-methylbut-2-enyl diphosphate + 2 reduced [2Fe-2S]-[ferredoxin] + 2 H(+) [RHEA:24488]

Sub-pathway: dimethylallyl diphosphate from isopentenyl diphosphate
Step 1 of 1: isopentenyl-diphosphate Delta-isomerase (EC 5.3.3.2). Genes: idi (FXF69_29455, A0A5D0NEV4)
  isopentenyl diphosphate = dimethylallyl diphosphate [RHEA:23284]
